RNA biosynthesis > RNA polymerase II-dependent transcription > transcription co-activation > TFIId complex > component SPT3/TAF13
Cardamine hirsuta, MapMan bin assignment (PLAZA 5.0)

Identifier: 15.3.4.2.8
Parent bin: RNA biosynthesis > RNA polymerase II-dependent transcription > transcription co-activation > TFIId complex

Genes assigned to this bin (1):
- CARHR001960
